Pathway: GABAergic synapse - Bos taurus (cow)
KEGG pathway bta04727
Organism: Bos taurus (cow) (Eukaryotes > Animals > Mammals > Artiodactyla)
Projected from a reference pathway through KEGG orthologs, so not all of it need apply to this organism.
Class: Organismal Systems > Nervous system

Gamma aminobutyric acid (GABA) is the most abundant inhibitory neurotransmitter in the mammalian central nervous system (CNS). When released in the synaptic cleft, GABA binds to three major classes of receptors: GABAA, GABAB, and GABAC receptors. GABAA and GABAC receptors are ionotropic and mediate fast GABA responses by triggering chloride channel openings, while GABAB receptors are metabotropic and mediate slower GABA responses by activating G-proteins and influencing second messenger systems. GABAA receptors, the major sites for fast inhibitory neurotransmission in the CNS, are regulated by phosphorylation mechanisms, affecting both their functional properties and their cell surface mobility and trafficking. GABA release by the presynaptic terminal is negatively regulated by GABAB autoreceptors, and is cleared from the extracellular space by GABA transporters (GATs) located either on the presynaptic terminal or neighboring glial cells.

Interactions and regulation (reference wiring, genes placed by orthology)
  TRAK2 binds GABRA2 group (GABRA2, GABRA3, GABRA4, GABRA5, GABRA6, GABRA1, GABRB1, GABRB3, GABRB2, GABRD, GABRE, GABRG2, GABRG3, GABRG1, GABRP, GABRQ).
  GABRA2 group binds PLCL1.
  GABRA2 group binds HAP1.
  GABARAPL2/GABARAP/GABARAPL1 binds GABRA2 group.
  GABRA2 group binds NSF.
  4-Aminobutanoate activates GABBR1/GABBR2, GABRA2 group and GABRR3/GABRR1/GABRR2.
  GABBR1/GABBR2 activates GNAI1 group (GNAI1, GNAI2, GNAI3, GNAO1, GNB1, GNB2, GNB3, GNB4, GNB5, GNG2, GNG3, GNG4, GNG5, GNG7, GNG8, GNG10, GNG11, GNG12, GNG14, GNG13, GNGT1, GNGT2, 104968964 [GNG5]).
  GNAI1 group inhibits ADCY1 group (ADCY1, ADCY2, ADCY3, ADCY4, ADCY5, ADCY6, ADCY7, ADCY8, ADCY9) and CACNA1A/CACNA1B.
  ADCY1 group activates 3',5'-Cyclic AMP.
  3',5'-Cyclic AMP activates PRKACA/PRKACB.
  GABRA2 group binds GPHN.
  GNAI1 group activates KCNJ6.
  GNAI1 group inhibits CACNA1A group (CACNA1A, CACNA1B, CACNA1C, CACNA1D, CACNA1F, CACNA1S).

Genes
  GNG4 (100125276): guanine nucleotide-binding protein G(I)/G(S)/G(O) subunit gamma-4 [K04541]
  SLC32A1 (100301361): vesicular inhibitory amino acid transporter [K15015]
  CACNA1S (100337204): voltage-dependent L-type calcium channel subunit alpha-1S isoform X1 [K04857]
  104968964: guanine nucleotide-binding protein G(I)\/G(S)\/G(O) subunit gamma-5 [K04542]
  ABAT (280969): 4-aminobutyrate aminotransferase, mitochondrial [K13524; EC 2.6.1.19, 2.6.1.22]
  GLUL (281199): glutamine synthetase [K01915; EC 6.3.1.2]
  GNB1 (281201): guanine nucleotide-binding protein G(I)/G(S)/G(T) subunit beta-1 [K04536]
  GNB2 (281202): guanine nucleotide-binding protein G(I)/G(S)/G(T) subunit beta-2 [K04537]
  GNG2 (281203): guanine nucleotide-binding protein G(I)/G(S)/G(O) subunit gamma-2 [K07826]
  GNG3 (281204): guanine nucleotide-binding protein G(I)/G(S)/G(O) subunit gamma-3 [K04540]
  ADCY1 (281601): adenylate cyclase type 1 [K08041; EC 4.6.1.1]
  ADCY7 (281603): adenylate cyclase type 7 [K08047; EC 4.6.1.1]
  GNAI1 (281790): guanine nucleotide-binding protein G(i) subunit alpha-1 [K04630]
  GNAI2 (281791): guanine nucleotide-binding protein G(i) subunit alpha-2 [K04630]
  GNAO1 (281792): guanine nucleotide-binding protein G(o) subunit alpha [K04534]
  GNGT1 (281796): guanine nucleotide-binding protein G(T) subunit gamma-T1 [K04548]
  GNGT2 (281797): guanine nucleotide-binding protein G(I)/G(S)/G(O) subunit gamma-T2 [K04549]
  PRKCA (282001): protein kinase C alpha type [K02677; EC 2.7.11.13]
  PRKCG (282002): protein kinase C gamma type [K19663; EC 2.7.11.13]
  GABRA2 (282236): gamma-aminobutyric acid receptor subunit alpha-2 precursor [K05175]
  GABRA3 (282237): gamma-aminobutyric acid receptor subunit alpha-3 precursor [K05175]
  GABRA4 (282238): gamma-aminobutyric acid receptor subunit alpha-4 precursor [K05175]
  GABRB1 (282239): gamma-aminobutyric acid receptor subunit beta-1 precursor [K05181]
  GABRG2 (282240): gamma-aminobutyric acid receptor subunit gamma-2 precursor [K05186]
  PRKACA (282322): cAMP-dependent protein kinase catalytic subunit alpha [K04345; EC 2.7.11.11]
  PRKACB (282323): cAMP-dependent protein kinase catalytic subunit beta [K04345; EC 2.7.11.11]
  PRKCB (282325): protein kinase C beta type [K19662; EC 2.7.11.13]
  CACNA1B (282410): voltage-dependent N-type calcium channel subunit alpha-1B [K04849]
  GABARAPL2 (282531): gamma-aminobutyric acid receptor-associated protein-like 2 [K08341]
  CACNA1A (282648): voltage-dependent P/Q-type calcium channel subunit alpha-1A [K04344]
  GNG12 (286850): guanine nucleotide-binding protein G(I)/G(S)/G(O) subunit gamma-12 [K04347]
  GNG5 (287018): guanine nucleotide-binding protein G(I)/G(S)/G(O) subunit gamma-5 [K04542]
  SLC38A3 (326576): sodium-coupled neutral amino acid transporter 3 [K13576]
  GABARAP (327715): gamma-aminobutyric acid receptor-associated protein [K08341]
  SLC38A2 (338044): sodium-coupled neutral amino acid symporter 2 [K14207]
  GABARAPL1 (338472): gamma-aminobutyric acid receptor-associated protein-like 1 [K08341]
  SLC6A1 (407118): sodium- and chloride-dependent GABA transporter 1 [K05034]
  CACNA1D (408013): voltage-dependent L-type calcium channel subunit alpha-1D [K04851]
  CACNA1C (408015): voltage-dependent L-type calcium channel subunit alpha-1C isoform X1 [K04850]
  NSF (504457): vesicle-fusing ATPase [K06027; EC 3.6.4.6]
  ADCY5 (505740): adenylate cyclase type 5 [K08045; EC 4.6.1.1]
  GABRD (508711): gamma-aminobutyric acid receptor subunit delta precursor [K05184]
  CACNA1F (509779): voltage-dependent L-type calcium channel subunit alpha-1F [K04853]
  ADCY6 (509936): adenylate cyclase type 6 [K08046; EC 4.6.1.1]
  SLC12A5 (510157): solute carrier family 12 member 5 [K23967]
  ADCY2 (510708): adenylate cyclase type 2 [K08042; EC 4.6.1.1]
  GNG11 (511812): guanine nucleotide-binding protein G(I)/G(S)/G(O) subunit gamma-11 [K04546]
  GAD2 (512459): glutamate decarboxylase 2 [K01580; EC 4.1.1.15]
  SLC38A5 (512495): sodium-coupled neutral amino acid transporter 5 [K14992]
  GNB3 (513340): guanine nucleotide-binding protein G(I)/G(S)/G(T) subunit beta-3 [K07825]
  GABBR1 (513785): gamma-aminobutyric acid type B receptor subunit 1 isoform 2 precursor [K04615]
  SLC6A12 (514339): sodium- and chloride-dependent betaine transporter [K05045]
  GNG13 (517006): guanine nucleotide-binding protein G(I)/G(S)/G(O) subunit gamma-13 [K04547]
  GABBR2 (517040): gamma-aminobutyric acid type B receptor subunit 2 [K04615]
  GABRP (517459): gamma-aminobutyric acid receptor subunit pi precursor [K05189]
  GAD1 (517552): glutamate decarboxylase 1 [K01580; EC 4.1.1.15]
  GABRR3 (520166): gamma-aminobutyric acid receptor subunit rho-3 precursor [K05190]
  KCNJ6 (520743): G protein-activated inward rectifier potassium channel 2 [K05000]
  GABRR1 (521180): gamma-aminobutyric acid receptor subunit rho-1 [K05190]
  GABRR2 (522099): gamma-aminobutyric acid receptor subunit rho-2 precursor [K05190]
  GABRA5 (523515): gamma-aminobutyric acid receptor subunit alpha-5 precursor [K05175]
  SLC6A13 (523784): sodium- and chloride-dependent GABA transporter 2 [K05046]
  TRAK2 (523970): trafficking kinesin-binding protein 2 [K15374]
  GABRE (524115): gamma-aminobutyric acid receptor subunit epsilon [K05185]
  GLS (525335): glutaminase kidney isoform, mitochondrial [K01425; EC 3.5.1.2]
  ADCY9 (525482): adenylate cyclase type 9 [K08049; EC 4.6.1.1]
  GNB4 (525962): guanine nucleotide-binding protein subunit beta-4 [K04538]
  GABRQ (527180): gamma-aminobutyric acid receptor subunit theta precursor [K05192]
  SLC38A1 (527491): sodium-coupled neutral amino acid symporter 1 [K14990]
  GNG14 (529425): putative guanine nucleotide-binding protein G(I)/G(S)/G(O) subunit gamma-14 [K04347]
  529488: glutamate decarboxylase 1 [K01580; EC 4.1.1.15]
  GABRB3 (529593): gamma-aminobutyric acid receptor subunit beta-3 precursor [K05181]
  ADCY8 (535017): adenylate cyclase type 8 [K08048; EC 4.6.1.1]
  GPHN (535194): gephyrin isoform X7 [K15376; EC 2.10.1.1, 2.7.7.75]
  GNB5 (535365): guanine nucleotide-binding protein subunit beta-5 [K04539]
  ADCY3 (535603): adenylate cyclase type 3 [K08043; EC 4.6.1.1]
  SRC (535742): proto-oncogene tyrosine-protein kinase Src [K05704; EC 2.7.10.2]
  PLCL1 (537873): inactive phospholipase C-like protein 1 [K15375]
  GABRA6 (539194): gamma-aminobutyric acid receptor subunit alpha-6 [K05175]
  GNAI3 (539521): guanine nucleotide-binding protein G(i) subunit alpha-3 [K04630]
  GLS2 (539561): glutaminase liver isoform, mitochondrial [K01425; EC 3.5.1.2]
  GABRB2 (540657): gamma-aminobutyric acid receptor subunit beta-2 precursor [K05181]
  GABRG3 (613670): gamma-aminobutyric acid receptor subunit gamma-3 isoform X1 [K05186]
  GNG10 (613930): guanine nucleotide-binding protein G(I)/G(S)/G(O) subunit gamma-10 [K04545]
  GABRG1 (615885): gamma-aminobutyric acid receptor subunit gamma-1 precursor [K05186]
  SLC6A11 (616071): sodium- and chloride-dependent GABA transporter 3 [K05044]
  GNG7 (618399): guanine nucleotide-binding protein G(I)/G(S)/G(O) subunit gamma-7 [K04543]
  HAP1 (618422): LOW QUALITY PROTEIN: huntingtin-associated protein 1 [K04647]
  GNG8 (618470): guanine nucleotide-binding protein G(I)/G(S)/G(O) subunit gamma-8 [K04544]
  GABRA1 (780973): gamma-aminobutyric acid receptor subunit alpha-1 precursor [K05175]
  ADCY4 (788151): adenylate cyclase type 4 [K08044; EC 4.6.1.1]

Compounds on the reference map, across all species
L-Glutamate; 2-Oxoglutarate; Succinate; L-Glutamine; Calcium cation; Potassium cation; 4-Aminobutanoate; 3',5'-Cyclic AMP; Cl-

Related pathways
  Citrate cycle (TCA cycle); Alanine, aspartate and glutamate metabolism; Endocytosis; Synaptic vesicle cycle

References
  Davis KL et al. Neuropsychopharmacology: The fifth generation of progress Lippincott Williams & Wikins (2002) doi:10.1002/hup.431
  Farrant M and Kaila K. The cellular, molecular and ionic basis of GABA(A) receptor signalling. Prog Brain Res 160:59-87 (2007) doi:10.1016/S0079-6123(06)60005-8
  Ben-Ari Y et al. GABAA, NMDA and AMPA receptors: a developmentally regulated 'menage a trois'. Trends Neurosci 20:523-9 (1997) PMID:9364667
  Pinard A et al. GABAB receptors: physiological functions and mechanisms of diversity. Adv Pharmacol 58:231-55 (2010) doi:10.1016/S1054-3589(10)58010-4
  Chalifoux JR and Carter AG. GABAB receptor modulation of synaptic function. Curr Opin Neurobiol 21:339-44 (2011) doi:10.1016/j.conb.2011.02.004
  Padgett CL and Slesinger PA. GABAB receptor coupling to G-proteins and ion channels. Adv Pharmacol 58:123-47 (2010) doi:10.1016/S1054-3589(10)58006-2
  Emson PC. GABA(B) receptors: structure and function. Prog Brain Res 160:43-57 (2007) doi:10.1016/S0079-6123(06)60004-6
  Kornau HC. GABA(B) receptors and synaptic modulation. Cell Tissue Res 326:517-33 (2006) doi:10.1007/s00441-006-0264-7
  Jacob TC et al. GABA(A) receptor trafficking and its role in the dynamic modulation of neuronal inhibition. Nat Rev Neurosci 9:331-43 (2008) doi:10.1038/nrn2370
  Kneussel M. Dynamic regulation of GABA(A) receptors at synaptic sites. Brain Res Brain Res Rev 39:74-83 (2002) doi:10.1016/S0165-0173(02)00159-5
  Luscher B et al. GABAA receptor trafficking-mediated plasticity of inhibitory synapses. Neuron 70:385-409 (2011) doi:10.1016/j.neuron.2011.03.024
  Arancibia-Carcamo IL and Kittler JT. Regulation of GABA(A) receptor membrane trafficking and synaptic localization. Pharmacol Ther 123:17-31 (2009) doi:10.1016/j.pharmthera.2009.03.012
  Bak LK et al. The glutamate/GABA-glutamine cycle: aspects of transport, neurotransmitter homeostasis and ammonia transfer. J Neurochem 98:641-53 (2006) doi:10.1111/j.1471-4159.2006.03913.x
  Conti F et al. GABA transporters in the mammalian cerebral cortex: localization, development and pathological implications. Brain Res Brain Res Rev 45:196-212 (2004) doi:10.1016/j.brainresrev.2004.03.003
  Brambilla P et al. GABAergic dysfunction in mood disorders. Mol Psychiatry 8:721-37, 715 (2003) doi:10.1038/sj.mp.4001362
  Chebib M and Johnston GA. GABA-Activated ligand gated ion channels: medicinal chemistry and molecular biology. J Med Chem 43:1427-47 (2000) doi:10.1021/jm9904349
